Lipoprotein biosynthesis (diacylglyceryl transfer) in Fervidicola ferrireducens

Class: Protein modification. Proteins placed by automatic annotation (unreviewed entries).

Member: phosphatidylglycerol--prolipoprotein diacylglyceryl transferase (EC 2.5.1.145). Genes: lgt_2 (AN618_23550, A0A140L112)
  L-cysteinyl-[prolipoprotein] + a 1,2-diacyl-sn-glycero-3-phospho-(1'-sn-glycerol) = an S-1,2-diacyl-sn-glyceryl-L-cysteinyl-[prolipoprotein] + sn-glycerol 1-phosphate + H(+) [RHEA:56712]
